Taurine and hypotaurine metabolism - Phytohabitans suffuscus
KEGG pathway psuu00430
Organism: Phytohabitans suffuscus (Prokaryotes > Bacteria > Actinomycetota > Phytohabitans)
Genes are placed on KEGG's reference pathway by orthology. The organism may not use every step.
Class: Metabolism > Metabolism of other amino acids

## Phosphate acetyltransferase-acetate kinase pathway, acetyl-CoA => acetate (module M00579, complete in this genome)
1) Acetyl-CoA <=> Acetyl phosphate. Acetyl-CoA + Orthophosphate <=> CoA + Acetyl phosphate (R00230, EC 2.3.1.8). Catalysed by phosphate acetyltransferase: pta (Psuf_043770).
2) Acetyl phosphate <=> Acetate. ATP + Acetate <=> ADP + Acetyl phosphate (R00315, EC 2.7.2.1). Catalysed by acetate kinase: ackA (Psuf_043760).

## Further reactions
L-Glutamate => 2-Oxoglutarate. L-Glutamate + NAD+ + H2O <=> 2-Oxoglutarate + Ammonia + NADH + H+ (R00243, EC 1.4.1.2). Catalysed by glutamate dehydrogenase: Psuf_047180, Psuf_047200.
Taurine => 5-L-Glutamyl-taurine. (5-L-Glutamyl)-peptide + Taurine <=> Peptide + 5-L-Glutamyl-taurine (R01687, EC 2.3.2.2). Catalysed by gamma-glutamyltranspeptidase / glutathione hydrolase: Psuf_039860, ggt (Psuf_065200), Psuf_004150, Psuf_029800.
Taurine => Aminoacetaldehyde + Sulfite. Taurine + 2-Oxoglutarate + Oxygen <=> Sulfite + Aminoacetaldehyde + Succinate + CO2 (R05320, EC 1.14.11.17). Catalysed by taurine dioxygenase: tauD (Psuf_065730).
L-Alanine <=> Pyruvate. L-Alanine + NAD+ + H2O <=> Pyruvate + Ammonia + NADH + H+ (R00396, EC 1.4.1.1). Catalysed by alanine dehydrogenase: Psuf_064970.

## Modules complete in this genome
Phosphate acetyltransferase-acetate kinase pathway, acetyl-CoA => acetate (M00579)
